Organism: Methylosinus sporium. Proteins placed by automatic annotation (unreviewed entries).

Sub-pathway: FMN from riboflavin (ATP route)
Step 1 of 1: riboflavin kinase (EC 2.7.1.26); FAD synthase (EC 2.7.7.2). Genes: C5689_16650 (A0A2U1SMD0)
  riboflavin + ATP = FMN + ADP + H(+) [RHEA:14357]
  FMN + ATP + H(+) = FAD + diphosphate [RHEA:17237]

Pathway: FMN biosynthesis (cofactor biosynthesis) in Methylosinus sporium.
